A KEGG organism pathway
Organism: Shewanella youngdeokensis (Prokaryotes > Bacteria > other Gammaproteobacteria > Shewanella)
Genes are placed on KEGG's reference pathway by orthology. The organism may not use every step.
Only part of this genome's gene assignments is listed here.

[Reactions]
* UDP-N-acetyl-alpha-D-glucosamine => UDP-N-acetyl-3-(1-carboxyvinyl)-D-glucosamine. Phosphoenolpyruvate + UDP-N-acetyl-alpha-D-glucosamine <=> UDP-N-acetyl-3-(1-carboxyvinyl)-D-glucosamine + Orthophosphate (R00660, EC 2.5.1.7). Catalysed by UDP-N-acetylglucosamine 1-carboxyvinyltransferase: murA (RGE70_15355).
* UDP-N-acetyl-3-(1-carboxyvinyl)-D-glucosamine => UDP-N-acetylmuramate. UDP-N-acetylmuramate + NAD+ <=> UDP-N-acetyl-3-(1-carboxyvinyl)-D-glucosamine + NADH + H+ (R03191, EC 1.3.1.98). Catalysed by UDP-N-acetylmuramate dehydrogenase: murB (RGE70_18050).
* UDP-N-acetylmuramate => UDP-N-acetylmuramoyl-L-alanine. ATP + UDP-N-acetylmuramate + L-Alanine <=> ADP + Orthophosphate + UDP-N-acetylmuramoyl-L-alanine (R03193, EC 6.3.2.8). Catalysed by UDP-N-acetylmuramate--alanine ligase: murC (RGE70_17015).
* UDP-N-acetylmuramoyl-L-alanine => UDP-N-acetylmuramoyl-L-alanyl-D-glutamate. ATP + UDP-N-acetylmuramoyl-L-alanine + D-Glutamate <=> ADP + Orthophosphate + UDP-N-acetylmuramoyl-L-alanyl-D-glutamate (R02783, EC 6.3.2.9). Catalysed by UDP-N-acetylmuramoylalanine--D-glutamate ligase: murD (RGE70_17030).
* UDP-N-acetylmuramoyl-L-alanyl-gamma-D-glutamyl-L-lysine + D-Alanyl-D-alanine => UDPMurNAc(oyl-L-Ala-D-gamma-Glu-L-Lys-D-Ala-D-Ala). ATP + UDP-N-acetylmuramoyl-L-alanyl-gamma-D-glutamyl-L-lysine + D-Alanyl-D-alanine <=> ADP + Orthophosphate + UDPMurNAc(oyl-L-Ala-D-gamma-Glu-L-Lys-D-Ala-D-Ala) (R04573, EC 6.3.2.10). Catalysed by UDP-N-acetylmuramoyl-tripeptide--D-alanyl-D-alanine ligase: murF (RGE70_17040).
* UDPMurNAc(oyl-L-Ala-D-gamma-Glu-L-Lys-D-Ala-D-Ala) + di-trans,poly-cis-Undecaprenyl phosphate => MurAc(oyl-L-Ala-D-gamma-Glu-L-Lys-D-Ala-D-Ala)-diphospho-undecaprenol. UDPMurNAc(oyl-L-Ala-D-gamma-Glu-L-Lys-D-Ala-D-Ala) + di-trans,poly-cis-Undecaprenyl phosphate <=> UMP + MurAc(oyl-L-Ala-D-gamma-Glu-L-Lys-D-Ala-D-Ala)-diphospho-undecaprenol (R05629, EC 2.7.8.13). Catalysed by phospho-N-acetylmuramoyl-pentapeptide-transferase: mraY (RGE70_17035).
* MurAc(oyl-L-Ala-D-gamma-Glu-L-Lys-D-Ala-D-Ala)-diphospho-undecaprenol => Undecaprenyl-diphospho-N-acetylmuramoyl-(N-acetylglucosamine)-L-alanyl-gamma-D-glutamyl-L-lysyl-D-alanyl-D-alanine. MurAc(oyl-L-Ala-D-gamma-Glu-L-Lys-D-Ala-D-Ala)-diphospho-undecaprenol + UDP-N-acetyl-alpha-D-glucosamine <=> Undecaprenyl-diphospho-N-acetylmuramoyl-(N-acetylglucosamine)-L-alanyl-gamma-D-glutamyl-L-lysyl-D-alanyl-D-alanine + UDP (R05662, EC 2.4.1.227). Catalysed by UDP-N-acetylglucosamine--N-acetylmuramyl-(pentapeptide) pyrophosphoryl-undecaprenol N-acetylglucosamine transferase: murG (RGE70_17020).
* UDP-N-acetylmuramoyl-L-alanyl-D-glutamate => UDP-N-acetylmuramoyl-L-alanyl-gamma-D-glutamyl-meso-2,6-diaminopimelate. ATP + UDP-N-acetylmuramoyl-L-alanyl-D-glutamate + meso-2,6-Diaminoheptanedioate <=> ADP + Orthophosphate + UDP-N-acetylmuramoyl-L-alanyl-gamma-D-glutamyl-meso-2,6-diaminopimelate (R02788, EC 6.3.2.13). Catalysed by UDP-N-acetylmuramoyl-L-alanyl-D-glutamate--2,6-diaminopimelate ligase: murE (RGE70_17045).
* UDP-N-acetylmuramoyl-L-alanyl-gamma-D-glutamyl-meso-2,6-diaminopimelate + D-Alanyl-D-alanine => UDP-N-acetylmuramoyl-L-alanyl-D-glutamyl-6-carboxy-L-lysyl-D-alanyl-D-alanine. ATP + UDP-N-acetylmuramoyl-L-alanyl-gamma-D-glutamyl-meso-2,6-diaminopimelate + D-Alanyl-D-alanine <=> ADP + Orthophosphate + UDP-N-acetylmuramoyl-L-alanyl-D-glutamyl-6-carboxy-L-lysyl-D-alanyl-D-alanine (R04617, EC 6.3.2.10). Catalysed by UDP-N-acetylmuramoyl-tripeptide--D-alanyl-D-alanine ligase: murF.
* UDP-N-acetylmuramoyl-L-alanyl-D-glutamyl-6-carboxy-L-lysyl-D-alanyl-D-alanine + di-trans,poly-cis-Undecaprenyl phosphate => Undecaprenyl-diphospho-N-acetylmuramoyl-L-alanyl-D-glutamyl-meso-2,6-diaminopimeloyl-D-alanyl-D-alanine. UDP-N-acetylmuramoyl-L-alanyl-D-glutamyl-6-carboxy-L-lysyl-D-alanyl-D-alanine + di-trans,poly-cis-Undecaprenyl phosphate <=> UMP + Undecaprenyl-diphospho-N-acetylmuramoyl-L-alanyl-D-glutamyl-meso-2,6-diaminopimeloyl-D-alanyl-D-alanine (R05630, EC 2.7.8.13). Catalysed by phospho-N-acetylmuramoyl-pentapeptide-transferase: mraY.
* Undecaprenyl-diphospho-N-acetylmuramoyl-L-alanyl-D-glutamyl-meso-2,6-diaminopimeloyl-D-alanyl-D-alanine => Undecaprenyl-diphospho-N-acetylmuramoyl-(N-acetylglucosamine)-L-alanyl-D-glutamyl-meso-2,6-diaminopimeloyl-D-alanyl-D-alanine. Undecaprenyl-diphospho-N-acetylmuramoyl-L-alanyl-D-glutamyl-meso-2,6-diaminopimeloyl-D-alanyl-D-alanine + UDP-N-acetyl-alpha-D-glucosamine <=> Undecaprenyl-diphospho-N-acetylmuramoyl-(N-acetylglucosamine)-L-alanyl-D-glutamyl-meso-2,6-diaminopimeloyl-D-alanyl-D-alanine + UDP (R05032, EC 2.4.1.227). Catalysed by UDP-N-acetylglucosamine--N-acetylmuramyl-(pentapeptide) pyrophosphoryl-undecaprenol N-acetylglucosamine transferase: murG.
* UDP-N-acetyl-3-(1-carboxyvinyl)-D-glucosamine => UDP-N-acetylmuramate. UDP-N-acetylmuramate + NADP+ <=> UDP-N-acetyl-3-(1-carboxyvinyl)-D-glucosamine + NADPH + H+ (R03192, EC 1.3.1.98). Catalysed by UDP-N-acetylmuramate dehydrogenase: murB.
* trans,trans-Farnesyl diphosphate => di-trans,poly-cis-Undecaprenyl diphosphate. trans,trans-Farnesyl diphosphate + 8 Isopentenyl diphosphate <=> di-trans,poly-cis-Undecaprenyl diphosphate + 8 Diphosphate (R06447, EC 2.5.1.31). Catalysed by undecaprenyl diphosphate synthase: uppS (RGE70_12965).

[Other genes on the map]
* ftsW (RGE70_17025): peptidoglycan glycosyltransferase [K03588; EC 2.4.99.28]
* mrcB (RGE70_02160): penicillin-binding protein 1B [K05365; EC 2.4.99.28, 3.4.16.4]
* mrdA (RGE70_03645): penicillin-binding protein 2 [K05515; EC 3.4.16.4]
* rodA (RGE70_03640): peptidoglycan glycosyltransferase [K05837; EC 2.4.99.28]
* RGE70_03625: serine hydrolase [K07258; EC 3.4.16.4]

Name of this pathway: Peptidoglycan biosynthesis - Shewanella youngdeokensis
KEGG pathway syou00550
Class: Metabolism > Glycan biosynthesis and metabolism
